Alternative pathway of fetal androgen synthesis
Rattus norvegicus pathway, WikiPathways WP4524
This pathway was inferred from Homo sapiens pathway WP4524.gpml (WP4524_r140870) with a 87.0% conversion rate.
Classified as: altered steroid biosynthetic pathway; steroid hormone metabolic pathway; altered isoprenoid biosynthetic pathway; steroid metabolic pathway; steroid hormone biosynthetic pathway; cholesterol metabolic pathway; testosterone biosynthetic pathway; steroid inherited metabolic disorder; disease pathway

The development of sexual organs in humans is still not completely understood at the molecular level, controlled through the chromosomal difference between men and women. Steroids related to sexual development can have a temporary or permanent effects. Androgens are the leading compounds differentiating between (among other sexual organs) the internal and external genitalia of men.
Next to the classical pathway of androgen synthesis (see WP4523), alternative pathways are known, which make use of either selective expression patterns of isoenzymes or alternate enzymes. As an alternative, a so called 'backdoor pathway', which can create dihydrotestosterone (DHT), skipping testosterone. Several enzymes between the classical and backdoor pathway are shared, however the later one utilizes one unique enzyme, 3-alpha hydroxysteroid dehydrogenase 3 (gene: AKR1C2). Even though the relevance of this backdoor pathway for humans is not completely clear yet, mutations in the human AKR1C2 gene can lead to disordered sexual differentiation. This finding would indicate that both the classical and the alternative pathway are needed for normal development of male genitalia in humans.
For more information on androgens, see Hiort 2013 ), and for more information on the disease linked to this pathway, please visit Chapter 37 of the book of Blau (ISBN 3642403360 (978-3642403361)).

Steps of the pathway (the order is not curated; it follows the arrows of the diagram):
1. Cyp17a1 {Ox} modifies Cyp17a1 {R} (catalysed by Por; Rhea 24041; PMID 19661994)
2. Cholesterol is converted to Pregnenolone (catalysed by Cyp11a1:Star complex; Rhea 35740; PMID 1238395, 21159775, 21636783, 7217084)
3. Pregnenolone is converted to 17-Hydroxypregnenolone (catalysed by Cyp17a1 {R}; Rhea 50237; PMID 26668369, 9452426, 19661994, 11329262)
4. Pregnenolone is converted to Progesterone (catalysed by Hsd3b1; Rhea 24077)
5. 17-Hydroxypregnenolone is converted to DHEA (catalysed by Cyb5a:Cyp17a1 {R} complex; Rhea 50245; PMID 26668369, 26587646, 26976652, 27339894)
6. 17-Hydroxypregnenolone is converted to 17-hydroxyprogesterone (catalysed by Hsd3b1; Rhea 24077; Specific Rhea for this reaction is not available at the moment; added Rhea for compounds classes reaction)
7. DHEA is converted to Androstenedione (catalysed by Hsd3b1)
8. Androstenedione is converted to Testosterone (catalysed by Hsd17b3; linked disease: 17-beta-hydroxysteroid dehydrogenase deficiency; Rhea 14983; PMID 10998348, 25577493, 16216911)
9. Androstenedione is converted to Androstanedione (Rhea 50817; PMID 26855069)
10. Testosterone is converted to Dihydrotestosterone (DHT) (catalysed by Srd5a2; linked disease: 5-alpha-reductase type II deficiency; Rhea 50822; PMID 2339109, 26855069, 10898110)
11. Androstanedione + NAD+ is converted to Dihydrotestosterone (DHT) + NADH (Rhea 41993; PMID 11294878, 12917011)
12. Androstanedione + NADP+ is converted to Dihydrotestosterone (DHT) + NADPH (Rhea 42121; PMID 10998348, 16216911, 25577493)
13. 17-hydroxyprogesterone is converted to Androstenedione (catalysed by Cyp17a1 {R}; Rhea 14754; PMID 26668369, 17386955, 18707589)
14. 17-hydroxyprogesterone is converted to Androstenedione (catalysed by Cyp17a1 {R}; dashed line)
15. 17-hydroxyprogesterone is converted to 17-hydroxydihydroprogesterone (catalysed by Srd5a2; **No Rhea available)
16. 17-hydroxydihydroprogesterone is converted to 17-hydroxyallopregnanolone + 46,XY sex reversal 8 (catalysed by AKR1C2/4; **No Rhea available)
17. 17-hydroxyallopregnanolone is converted to Androsterone (catalysed by (Por, Cyp17a1); **No Rhea available)
18. Androsterone + NADP+ is converted to Androstanedione + NADPH (catalysed by AKR1C2; linked disease: 3-alpha-hydroxysteroid dehydrogenase deficiency; Rhea 20378; PMID 10998348)
19. Androsterone + NAD+ is converted to Androstanedione + NADH (catalysed by AKR1C2; linked disease: 3-alpha-hydroxysteroid dehydrogenase deficiency; Rhea 20382; PMID 10998348, 11294878, 11360992)
20. Androsterone is converted to Androstanediol (catalysed by Hsd17b3; linked disease: 17-beta-hydroxysteroid dehydrogenase deficiency; **No Rhea available)
21. Androstanediol is converted to Dihydrotestosterone (DHT) (catalysed by Hsd17b6:AKR1C4 complex)
22. Progesterone is converted to 17-hydroxyprogesterone (catalysed by Cyp17a1 {R}; Rhea 46309; PMID 26668369, 14640697, 21586563, 9452426)
23. Progesterone is converted to Androst-4-ene- 3,17-dione (catalysed by Cyp17a1 {R}; Rhea 14754)
24. Cyp17a1 leads to 17,20-lyase deficiency (dashed line)
25. (Por, Cyp17a1) leads to P450 oxidoreductase deficiency (dashed line)
26. AKR1C4 leads to 3-alpha-hydroxysteroid dehydrogenase deficiency (dashed line)

Gene products (10): Cyp11a1, Cyb5a, Hsd3b1, Star, Akr1c2, Srd5a2, Cyp17a1, Hsd17b6, Hsd17b3, Por

Small molecules: Dihydrotestosterone (DHT) (CHEBI:16330), Pregnenolone (CHEBI:16581), Androsterone (CHEBI:16032), 17-hydroxyallopregnanolone (CHEBI:11909), DHEA (CHEBI:28689), 17-Hydroxypregnenolone (Wikidata Q2064889), 17-hydroxyprogesterone (HMDB0000374), NADP+ (CHEBI:58349), 17-hydroxydihydroprogesterone (CHEBI:36723), NADPH (CHEBI:57783), Androstanedione (CHEBI:15994), Androstenedione (CHEBI:16422), Androst-4-ene- 3,17-dione (CHEBI:16422), Progesterone (CHEBI:17026), Cholesterol (CHEBI:16113), NAD+ (CHEBI:57540), Testosterone (CHEBI:17347), Androstanediol (CHEBI:27727), NADH (CHEBI:57945)

Notes on components:
- Hsd3b1: Aka HSD3B2; 3 beta-hydroxysteroid dehydrogenase type II
- AKR1C2: Responsible protein found through Rhea (not part of Blau book)
- Por: Function:"This enzyme is required for electron transfer from NADP to cytochrome P450 in microsomes" [https://www.uniprot.org/uniprot/P16435]
- Cyp17a1 {R}: Function:"Conversion of pregnenolone and progesterone to their 17-alpha-hydroxylated products and subsequently to dehydroepiandrosterone (DHEA) and androstenedione. Catalyzes both the 17-alpha-hydroxylation and the 17,20-lyase reaction. Involved in sexual development during fetal life and at puberty" [https://www.uniprot.org/uniprot/P05093]
Literature for components:
- Dihydrotestosterone (DHT): PMID 164477
- Cyp11a1: PMID 7217084, 21159775
- Cyb5a: PMID 26587646, 9452426
- Srd5a2: PMID 23800242
- 17-hydroxyprogesterone: PMID 26668369
- Androstenedione: PMID 26668369
- Testosterone: PMID 164477
- Hsd17b3: PMID 16216911, 25577493
- Cyp17a1 {R}: PMID 26668369, 26587646, 9452426
- Cyp17a1 {R}: PMID 18707589
- Cyp17a1 {R}: PMID 17386955, 18707589
References:
- Weber S et al. (2015) Aldo-keto Reductase 1B15 (AKR1B15): a mitochondrial human aldo-keto reductase with activity toward steroids and 3-keto-acyl-CoA conjugates. J Biol Chem. PMID 25577493
- Auchus RJ et al. (1998) Cytochrome b5 augments the 17,20-lyase activity of human P450c17 without direct electron transfer. J Biol Chem. PMID 9452426
- Kolar NW et al. (2007) Functional expression and characterisation of human cytochrome P45017alpha in Pichia pastoris. J Biotechnol. PMID 17386955
- Fouad Mansour M et al. (2016) Characterization of 5α-reductase activity and isoenzymes in human abdominal adipose tissues. J Steroid Biochem Mol Biol. PMID 26855069
- Goldstein JL et al. (1975) Genetic and hormonal control of male sexual differentiation. J Cell Physiol. PMID 164477
- Chetyrkin SV et al. (2001) Further characterization of human microsomal 3alpha-hydroxysteroid dehydrogenase. Arch Biochem Biophys. PMID 11360992
- Hiort O (2013) The differential role of androgens in early human sex development. BMC Med. PMID 23800242
- Moore RJ et al. (1975) Diminished 5alpha-reductase activity in extracts of fibroblasts cultured from patients with familial incomplete male pseudohermaphroditism, type 2. J Biol Chem. PMID 240819
- Simonov AN et al. (2015) Mechanistic Scrutiny Identifies a Kinetic Role for Cytochrome b5 Regulation of Human Cytochrome P450c17 (CYP17A1, P450 17A1). PLoS One. PMID 26587646
- Wilson JD (1975) Dihydrotestosterone formation in cultured human fibroblasts. Comparison of cells from normal subjects and patients with familial incomplete male pseudohermaphroditism, Type 2. J Biol Chem. PMID 1123350
- Flück CE et al. (2011) Why boys will be boys: two pathways of fetal testicular androgen biosynthesis are needed for male sexual differentiation. Am J Hum Genet. PMID 21802064
- Munro AW et al. (2001) Determination of the redox properties of human NADPH-cytochrome P450 reductase. Biochemistry. PMID 11329262
- Yoshimoto FK et al. (2016) Mechanism of 17α,20-Lyase and New Hydroxylation Reactions of Human Cytochrome P450 17A1: 18O LABELING AND OXYGEN SURROGATE EVIDENCE FOR A ROLE OF A PERFERRYL OXYGEN. J Biol Chem. PMID 27339894
- Penning TM et al. (2000) Human 3alpha-hydroxysteroid dehydrogenase isoforms (AKR1C1-AKR1C4) of the aldo-keto reductase superfamily: functional plasticity and tissue distribution reveals roles in the inactivation and formation of male and female sex hormones. Biochem J. PMID 10998348
- Bhatt MR et al. (2017) Role of cytochrome b5 in the modulation of the enzymatic activities of cytochrome P450 17α-hydroxylase/17,20-lyase (P450 17A1). J Steroid Biochem Mol Biol. PMID 26976652
- Mindnich R et al. (2005) Androgen metabolism via 17beta-hydroxysteroid dehydrogenase type 3 in mammalian and non-mammalian vertebrates: comparison of the human and the zebrafish enzyme. J Mol Endocrinol. PMID 16216911
- Sandee D et al. (2011) High-yield expression of a catalytically active membrane-bound protein: human P450 oxidoreductase. Endocrinology. PMID 21586563
- Geissler WM et al. (1994) Male pseudohermaphroditism caused by mutations of testicular 17 beta-hydroxysteroid dehydrogenase 3. Nat Genet. PMID 8075637
- Hanukoglu I et al. (1981) Adrenal mitochondrial cytochrome P-450scc. Cholesterol and adrenodoxin interactions at equilibrium and during turnover. J Biol Chem. PMID 7217084
- Andersson S et al. (1990) Structural and biochemical properties of cloned and expressed human and rat steroid 5 alpha-reductases. Proc Natl Acad Sci U S A. PMID 2339109
- Engeli RT et al. . PMID 26545797
- Strushkevich N et al. (2011) Structural basis for pregnenolone biosynthesis by the mitochondrial monooxygenase system. Proc Natl Acad Sci U S A. PMID 21636783
- Makridakis NM et al. (2000) Biochemical and pharmacogenetic dissection of human steroid 5 alpha-reductase type II. Pharmacogenetics. PMID 10898110
- Shafqat N et al. (2003) Expanded substrate screenings of human and Drosophila type 10 17beta-hydroxysteroid dehydrogenases (HSDs) reveal multiple specificities in bile acid and steroid hormone metabolism: characterization of multifunctional 3alpha/7alpha/7beta/17beta/20beta/21-HSD. Biochem J. PMID 12917011
- Burstein S et al. (1975) Mass spectrometric study of the enzymatic conversion of cholesterol to (22R)-22-hydroxycholesterol, (20R,22R)-20,22-dihydroxycholesterol, and pregnenolone, and of (22R)-22-hydroxycholesterol to the lgycol and pregnenolone in bovine adrenocortical preparations. Mode of oxygen incorporation. J Biol Chem. PMID 1238395
- Blau, Nenad et al. (2014) Physician's Guide to the Diagnosis, Treatment, and Follow-Up of Inherited Metabolic Diseases ISBN 978-3-642-40337-8. ISBN 9783642403361
- Pechurskaya TA et al. (2008) Engineering, expression, and purification of "soluble" human cytochrome P45017alpha and its functional characterization. Biochemistry (Mosc). PMID 18707589
- Guengerich FP et al. (2009) Measurement of cytochrome P450 and NADPH-cytochrome P450 reductase. Nat Protoc. PMID 19661994
- Mast N et al. (2011) Structural basis for three-step sequential catalysis by the cholesterol side chain cleavage enzyme CYP11A1. J Biol Chem. PMID 21159775
- Mak PJ et al. (2015) Unveiling the crucial intermediates in androgen production. Proc Natl Acad Sci U S A. PMID 26668369
- Chetyrkin SV et al. (2001) Characterization of a novel type of human microsomal 3alpha -hydroxysteroid dehydrogenase: unique tissue distribution and catalytic properties. J Biol Chem. PMID 11294878
- Mast N et al. (2003) Broad substrate specificity of human cytochrome P450 46A1 which initiates cholesterol degradation in the brain. Biochemistry. PMID 14640697